Organism: Setaria italica
Source: MapMan bin assignment (PLAZA 5.0)

Genes assigned to this bin (1):
- Seita.9G344200

MapMan bin: External stimuli response > pathogen > defense mechanisms > systemic acquired resistance (SAR) > pipecolic acid metabolism > cyclodeaminase (SARD4)
Identifier: 26.9.3.1.5.2
Parent bin: External stimuli response > pathogen > defense mechanisms > systemic acquired resistance (SAR) > pipecolic acid metabolism
